# Cobalamin transport and metabolism - Temnothorax longispinosus
KEGG pathway tln04980
Organism: Temnothorax longispinosus (Eukaryotes > Animals > Insects > Hymenoptera)
The steps and any description are KEGG's general ones. This genome's genes are matched to them by orthology.
Only part of this genome's gene assignments is listed here.
Class: Organismal Systems > Digestive system

Interactions and regulation (reference wiring, genes placed by orthology)
139818153 [ZNF143_76] binds Hcf.
139810261 [MMAB] activates Cob(II)alamin by binding.

Genes
139810261: cob(I)alamin adenosyltransferase [K00798; EC 2.5.1.17]
Prx2 (139813750): peroxiredoxin 1 [K13279; EC 1.11.1.24]
Hcf (139817971): host cell factor 1 [K14966]
139818153: zinc finger protein 143/76 [K20828]
